EMBL GEMs Saccharothrix syringae NRRL B 16468: Arginine and proline metabolism
Organism: Saccharothrix syringae NRRL B 16468
36 reactions and 42 genes.
The model file names no subsystems; reactions are grouped by the subsystem or pathway that their identifiers have in BiGG, VMH, KEGG or MetaCyc, so a group may be only a fragment of its pathway.

reaction | equation | compartment | EC | gene rule | PMID
Acetylornithine deacetylase | N2-Acetyl-L-ornithine + H2O → Acetate + Ornithine | cytosol | 3.5.1.16 | WP_051766692.1 | -
Ornithine carbamoyltransferase | Carbamoyl phosphate + Ornithine ⇌ L-Citrulline + H+ + Phosphate | cytosol | 2.1.3.3 | WP_033435709.1 | -
Argininosuccinate synthase | L-Aspartate + ATP + L-Citrulline → AMP + N(omega)-(L-Arginino)succinate + H+ + Diphosphate | cytosol | 6.3.4.5 | WP_033432084.1 or WP_033435727.1 | -
Argininosuccinate lyase | N(omega)-(L-Arginino)succinate ⇌ L-Arginine + Fumarate | cytosol | 4.3.2.1 | WP_033432084.1 | -
Arginine decarboxylase | L-Arginine + H+ → Agmatine + CO2 | cytosol | 4.1.1.19 | WP_051764192.1 | -
Agmatinase | Agmatine + H2O → Putrescine + Urea | cytosol | 3.5.3.11 | WP_033433410.1 | -
Putrescine Transaminase | 2-Oxoglutarate + Putrescine → 4-Aminobutanal + L-Glutamate | cytosol | 2.6.1.82 | WP_033430998.1 | -
Aminobutyraldehyde dehydrogenase | 4-Aminobutanal + H2O + NAD+ → 4-Aminobutanoate + 2 H+ + NADH | cytosol | 1.2.1.3 | WP_033429171.1 or WP_033429240.1 | -
4-aminobutyrate transaminase | 4-Aminobutanoate + 2-Oxoglutarate → L-Glutamate + Succinic semialdehyde | cytosol | 2.6.1.19 | WP_033431694.1 or WP_033433382.1 | -
N-acetylglutamate synthase | Acetyl-CoA + L-Glutamate → N-Acetyl-L-glutamate + CoA + H+ | cytosol | 2.3.1.1 | WP_033432654.1 or WP_033435712.1 | -
Acetylglutamate kinase | N-Acetyl-L-glutamate + ATP → N-Acetyl-L-glutamyl 5-phosphate + ADP | cytosol | 2.7.2.8 | WP_033432010.1 or WP_033435711.1 | -
N-acetyl-g-glutamyl-phosphate reductase | N-Acetyl-L-glutamate 5-semialdehyde + NADP+ + Phosphate ⇌ N-Acetyl-L-glutamyl 5-phosphate + H+ + NADPH | cytosol | 1.2.1.38 | WP_033432011.1 or WP_033435713.1 | -
Acetylornithine transaminase | N2-Acetyl-L-ornithine + 2-Oxoglutarate ⇌ N-Acetyl-L-glutamate 5-semialdehyde + L-Glutamate | cytosol | 2.6.1.11 | WP_033435710.1 | -
N-acetylornithine deacetylase | N-Acetyl-L-glutamate 5-semialdehyde + H2O → Acetate + L-Glutamate 5-semialdehyde | cytosol | - | WP_051766692.1 | -
L-glutamate 5-semialdehyde dehydratase (spontaneous) | L-Glutamate 5-semialdehyde → 1-Pyrroline-5-carboxylate + H+ + H2O | cytosol | - | none (spontaneous) | -
1-pyrroline-5-carboxylate dehydrogenase | 1-Pyrroline-5-carboxylate + 2 H2O + NAD+ → L-Glutamate + H+ + NADH | cytosol | 1.5.1.12 | WP_033427702.1 | -
Glutamate 5-kinase | ATP + L-Glutamate → ADP + L-Glutamate 5-phosphate | cytosol | 2.7.2.11 | WP_033427797.1 | -
Glutamate-5-semialdehyde dehydrogenase | L-Glutamate 5-phosphate + H+ + NADPH → L-Glutamate 5-semialdehyde + NADP+ + Phosphate | cytosol | 1.2.1.41 | WP_084715918.1 | -
Glutamate 5 semialdehyde dehydrogenase | L-Glutamate 5-phosphate + H+ + NADH → L-Glutamate 5-semialdehyde + NAD+ + Phosphate | cytosol | 1.2.1.41 | WP_084715918.1 | -
2-keto-4-methylthiobutyrate transamination | L-Glutamate + 2-keto-4-methylthiobutyrate → 2-Oxoglutarate + L-Methionine | cytosol | 2.6.1.5, 2.6.1.57 | WP_033430941.1 | -
Ornithine transaminase | 2-Oxoglutarate + Ornithine → L-Glutamate + L-Glutamate 5-semialdehyde | cytosol | 2.6.1.13 | WP_033430998.1 or WP_033432610.1 | -
Pyrroline-5-carboxylate reductase | 1-Pyrroline-5-carboxylate + 2 H+ + NADPH → NADP+ + L-Proline | cytosol | 1.5.1.2 | WP_033428477.1 | -
Proline dehydrogenase | FAD + L-Proline → 1-Pyrroline-5-carboxylate + FADH2 + H+ | cytosol | 1.5.99.8 | WP_033427703.1 | -
Pyrroline-5-carboxylate reductase(nadh) | 1-Pyrroline-5-carboxylate + 2 H+ + NADH → NAD+ + L-Proline | cytosol | 1.5.99.8 | WP_033428477.1 | -
Succinate-semialdehyde dehydrogenase (NAD) | H2O + NAD+ + Succinic semialdehyde → 2 H+ + NADH + Succinate | cytosol | 1.2.1.24 | WP_033428623.1 or WP_033428815.1 or WP_033432764.1 | -
Succinate-semialdehyde dehydrogenase (NADP) | H2O + NADP+ + Succinic semialdehyde → 2 H+ + NADPH + Succinate | cytosol | 1.2.1.79 | WP_033428815.1 or WP_033432764.1 or WP_033433381.1 or WP_051764395.1 | -
Spermidine synthase | S-Adenosylmethioninamine + Putrescine → 5-Methylthioadenosine + H+ + Spermidine | cytosol | 2.5.1.16 | WP_033430617.1 or WP_033434468.1 | -
5  methylthioadenosine phosphorylase | 5-Methylthioadenosine + Phosphate → Adenine + 5-Methylthio-5-deoxy-D-ribose 1-phosphate | cytosol | 2.4.2.28 | - | -
5-methylthioribose-1-phosphate isomerase | 5-Methylthio-5-deoxy-D-ribose 1-phosphate ⇌ 5-Methylthio-5-deoxy-D-ribulose 1-phosphate | cytosol | 5.3.1.23 | WP_033429274.1 or WP_033433314.1 | -
5-Methylthio-5-deoxy-D-ribulose 1-phosphate dehydratase | 5-Methylthio-5-deoxy-D-ribulose 1-phosphate → H2O + 2,3-diketo-5-methylthio-1-phosphopentane | cytosol | 4.2.1.109 | WP_033433312.1 | -
2 3 diketo 5 methylthio 1 phosphopentane degradation reaction | 3 H2O + 2,3-diketo-5-methylthio-1-phosphopentane → Formate + 6 H+ + Phosphate + 2-keto-4-methylthiobutyrate | cytosol | - | - | -
Ornithine cyclodeaminase | Ornithine → Ammonium + L-Proline | cytosol | 4.3.1.12 | WP_063741418.1 or WP_084716912.1 | -
Ornithine Decarboxylase | H+ + Ornithine → CO2 + Putrescine | cytosol | 4.1.1.17 | WP_033430615.1 or WP_051764192.1 | -
Adenosylmethionine decarboxylase | S-Adenosyl-L-methionine + H+ → S-Adenosylmethioninamine + CO2 | cytosol | 4.1.1.50 | WP_033430616.1 | -
Aminopeptidase (pro-gly) | H2O + L-Prolinylglycine → Glycine + L-Proline | cytosol | - | WP_033427479.1 | -
Carbamoyl-phosphate synthase (glutamine-hydrolysing) | 2 ATP + L-Glutamine + H2O + Bicarbonate → 2 ADP + Carbamoyl phosphate + L-Glutamate + 2 H+ + Phosphate | cytosol | 6.3.5.5 | WP_033427834.1 or WP_033427835.1 | -

Genes: WP_033431694.1, WP_033433382.1, WP_033429171.1, WP_033429240.1, WP_033432010.1, WP_033435711.1, WP_033432654.1, WP_033435712.1, WP_051766692.1, WP_033435710.1, WP_033430616.1, WP_033433410.1, WP_033432011.1, WP_033435713.1, WP_033427479.1, WP_051764192.1, WP_033432084.1, WP_033435727.1, WP_033427834.1, WP_033427835.1, WP_084715918.1, WP_033427797.1, WP_033433312.1, WP_033429274.1, WP_033433314.1, WP_033435709.1, WP_063741418.1, WP_084716912.1, WP_033430615.1, WP_033430998.1, WP_033432610.1, WP_033427702.1, WP_033428477.1, WP_033427703.1, WP_033430617.1, WP_033434468.1, WP_033428623.1, WP_033428815.1, WP_033432764.1, WP_033433381.1, WP_051764395.1, WP_033430941.1